3-phenylpropanoate degradation in Prodigiosinella confusarubida

Class: Aromatic compound metabolism. Proteins placed by automatic annotation (unreviewed entries).

Member: 4-hydroxy-2-oxovalerate aldolase (EC 4.1.3.39). Genes: dmpG (Ser39006_017380, A0A2I5TMF9)
  (S)-4-hydroxy-2-oxopentanoate = acetaldehyde + pyruvate [RHEA:22624]
Member: acetaldehyde dehydrogenase (acetylating) (EC 1.2.1.10). Genes: mhpF (Ser39006_017375, A0A2I5TMG1)
  acetaldehyde + NAD(+) + CoA = acetyl-CoA + NADH + H(+) [RHEA:23288]
Member: 3-carboxyethylcatechol 2,3-dioxygenase (EC 1.13.11.16). Genes: mhpB (Ser39006_017360, A0A2I5TME3)
  (2E)-3-(2,3-dihydroxyphenyl)prop-2-enoate + O2 = (2Z,4E,7E)-2-hydroxy-6-oxonona-2,4,7-trienedioate + H(+) [RHEA:25054]
  3-(2,3-dihydroxyphenyl)propanoate + O2 = (2Z,4E)-2-hydroxy-6-oxonona-2,4-dienedioate + H(+) [RHEA:23840]
Member: 3-(3-hydroxy-phenyl)propanoic acid hydroxylase (EC 1.14.13.127). Genes: mhpA (Ser39006_017355, A0A2I5TA32)
  (2E)-3-(3-hydroxyphenyl)prop-2-enoate + NADH + O2 + H(+) = (2E)-3-(2,3-dihydroxyphenyl)prop-2-enoate + NAD(+) + H2O [RHEA:27846]
  3-(3-hydroxyphenyl)propanoate + NADH + O2 + H(+) = 3-(2,3-dihydroxyphenyl)propanoate + NAD(+) + H2O [RHEA:24785]
Member: 2-hydroxy-6-oxonona-2,4-dienedioate hydrolase (EC 3.7.1.14). Genes: mhpC (Ser39006_017365, A0A2I5TMF7)
  (2Z,4E,7E)-2-hydroxy-6-oxonona-2,4,7-trienedioate + H2O = (2Z)-2-hydroxypenta-2,4-dienoate + fumarate + H(+) [RHEA:34191]
  (2Z,4E)-2-hydroxy-6-oxonona-2,4-dienedioate + H2O = (2Z)-2-hydroxypenta-2,4-dienoate + succinate + H(+) [RHEA:34187]
